Organism: Sequoiadendron giganteum
Source: MapMan bin assignment (PLAZA 5.0)

Genes assigned to this bin (1):
- SEGI_14905

MapMan bin: Nucleotide metabolism > purines > ribonucleotide (RN) anabolism > bifunctional 5-aminoimidazole-4-carboxamide RN transformylase and IMP cyclohydrolase
Identifier: 6.1.1.9
Parent bin: Nucleotide metabolism > purines > ribonucleotide (RN) anabolism
